Organism: Lactobacillus psittaci DSM 15354. Proteins placed by automatic annotation (unreviewed entries).

Other members. Genes: FC23_GL000609 (A0A0R1S829)

Pathway: tetrahydrofolate biosynthesis (cofactor biosynthesis) in Lactobacillus psittaci DSM 15354.
